AGORA2 Paracoccus yeei ATCC BAA 599: Urea cycle
Organism: Paracoccus yeei ATCC BAA 599
6 reactions and 9 genes.
Reactions are grouped by the subsystem they have in other AGORA2 strains.

reaction | equation | compartment | EC | gene rule | PMID
N-acetylglutamate synthase | Acetyl-CoA + L-glutamate -> N-acetyl-L-glutamate(2-) + CoA + H+ | cytoplasm | 2.3.1.1 | g.242186.CDS.2378 | -
N-acetyl-g-glutamyl-phosphate reductase | 2-acetamido-5-oxopentanoate + NADP+ + phosphate <-> N-acetyl-L-gamma-glutamyl phosphate(3-) + H+ + NADPH | cytoplasm | 1.2.1.38 | g.242186.CDS.879 | -
Arginase | L-arginine + H2O -> Ornithine + Urea | cytoplasm | 3.5.3.1 | g.242186.CDS.3998 | -
ornithine carbamoyltransferase | Carbamoyl phosphate + Ornithine <-> L-citrulline + H+ + phosphate | cytoplasm | 2.1.3.3 | g.242186.CDS.4160 or g.242186.CDS.2045 | -
Ornithine Decarboxylase | H+ + Ornithine -> CO2 + Putrescine | cytoplasm | 4.1.1.17 | g.242186.CDS.2829 or g.242186.CDS.2151 or g.242186.CDS.2772 or g.242186.CDS.2737 | -
L-Glutamate 5-Semialdehyde Dehydratase (Spontaneous) | L-Glutamate 5-semialdehyde -> 1-Pyrroline-5-carboxylate + H2O + H+ | cytoplasm | - | - | -

Genes: g.242186.CDS.2378, g.242186.CDS.879, g.242186.CDS.3998, g.242186.CDS.4160, g.242186.CDS.2045, g.242186.CDS.2829, g.242186.CDS.2151, g.242186.CDS.2772, g.242186.CDS.2737